Organism: Vaccinium macrocarpon
Source: MapMan bin assignment (PLAZA 5.0)

Subgroup 1 (4):
vmacro20782, vmacro22291, vmacro20780, vmacro02536

Subgroup 2 (3):
vmacro06139, vmacro16899, vmacro20573

MapMan bin: Chromatin organisation > DNA methylation > cytosine methylation reader activities
Identifier: 12.5.4
Parent bin: Chromatin organisation > DNA methylation
Child terms with annotated genes: Chromatin organisation > DNA methylation > cytosine methylation reader activities > methylation reader (MBD1-4/12) (4); Chromatin organisation > DNA methylation > cytosine methylation reader activities > methylation reader (MBD10-11) (3)
